Organism: Achromobacter spanius. Proteins placed by automatic annotation (unreviewed entries).

Sub-pathway: 5-oxo-4,5-dihydro-2-furylacetate from catechol
Step 1 of 3: catechol 1,2-dioxygenase (EC 1.13.11.1). Genes: catA (CLM73_23210, A0A2S0ICK2)
  catechol + O2 = cis,cis-muconate + 2 H(+) [RHEA:23852]
Step 3 of 3: muconolactone Delta-isomerase (EC 5.3.3.4). Genes: catC (CLM73_26325, A0A2S0IEZ7)
  (S)-muconolactone = (4,5-dihydro-5-oxofuran-2-yl)-acetate [RHEA:12348]

Pathway: beta-ketoadipate pathway (aromatic compound metabolism) in Achromobacter spanius.
